Chromatin organisation > post-translational histone modification > histone deacetylation > HD2 histone deacetylase
Davidia involucrata, MapMan bin assignment (PLAZA 5.0)

Identifier: 12.3.2.2
Parent bin: Chromatin organisation > post-translational histone modification > histone deacetylation

Genes assigned to this bin (3):
- Dinv19823
- Dinv21263
- Dinv29421
